A KEGG organism pathway
Organism: Cytobacillus kochii (Prokaryotes > Bacteria > Bacilli > Cytobacillus)
Derived from the reference map by orthology, which does not show that the pathway is active here.

Reactions:
L-Tyrosine <=> 3-(4-Hydroxyphenyl)pyruvate. L-Tyrosine + 2-Oxoglutarate <=> 3-(4-Hydroxyphenyl)pyruvate + L-Glutamate (R00734, EC 2.6.1.1, 2.6.1.9). Catalysed by aspartate aminotransferase: CKF48_19090; histidinol-phosphate aminotransferase: CKF48_18940.
Prephenate => 3-(4-Hydroxyphenyl)pyruvate. Prephenate + NAD+ <=> 3-(4-Hydroxyphenyl)pyruvate + CO2 + NADH + H+ (R01728, EC 1.3.1.12). Catalysed by prephenate dehydrogenase: CKF48_18945.

The pathway described above: Novobiocin biosynthesis - Cytobacillus kochii
KEGG pathway bko00401
Class: Metabolism > Biosynthesis of other secondary metabolites
